Urea degradation in Corynebacterium cystitidis DSM 20524

Class: Nitrogen metabolism. Proteins placed by automatic annotation (unreviewed entries).

Sub-pathway: CO(2) and NH(3) from urea (urease route)
Step 1 of 1: urease (EC 3.5.1.5). Genes: ureB (SAMN05661109_01850, A0A1H9UKE5), ureA (SAMN05661109_01849, A0A1H9UKT9), ureC (SAMN05661109_01851, A0A1H9UKX1)
  urea + 2 H2O + H(+) = hydrogencarbonate + 2 NH4(+) [RHEA:20557]
